# External stimuli response > temperature > Hsp (heat-shock-responsive protein) families > Hsp60 family > Hsp60 protein

Organism: Galdieria sulphuraria
Source: MapMan bin assignment (Mercator4 X4, Ensembl Plants 39)

Genes assigned to this bin (2):
- Gasu_12870 (chaperonin GroEL)
- Gasu_40160

Identifier: 26.3.2.4.1
Parent bin: External stimuli response > temperature > Hsp (heat-shock-responsive protein) families > Hsp60 family
